Organism: Kushneria avicenniae. Proteins placed by automatic annotation (unreviewed entries).

Sub-pathway: 3-deoxy-D-manno-octulosonate from D-ribulose 5-phosphate
Step 2 of 3: 3-deoxy-8-phosphooctulonate synthase (EC 2.5.1.55). Genes: kdsA (SAMN05421848_2151, A0A1I1KZG1)
  D-arabinose 5-phosphate + phosphoenolpyruvate + H2O = 3-deoxy-alpha-D-manno-2-octulosonate-8-phosphate + phosphate [RHEA:14053]

Pathway: 3-deoxy-D-manno-octulosonate biosynthesis (carbohydrate biosynthesis) in Kushneria avicenniae.
